# Protein processing in endoplasmic reticulum - Candidatus Sulfurimonas baltica
KEGG pathway sbal04141
Organism: Candidatus Sulfurimonas baltica (Prokaryotes > Bacteria > Campylobacterota > Sulfurimonas)
Derived from the reference map by orthology, which does not show that the pathway is active here.
Class: Genetic Information Processing > Folding, sorting and degradation

Genes
- htpG (HUE88_04360): molecular chaperone HtpG [K04079]
- HUE88_00320: Hsp20/alpha crystallin family protein [K13993]
